Pathway: Sphingolipid metabolism - Symbiobacterium thermophilum
KEGG pathway sth00600
Organism: Symbiobacterium thermophilum (Prokaryotes > Bacteria > Clostridia > Symbiobacterium)
Projected from a reference pathway through KEGG orthologs, so not all of it need apply to this organism.
Class: Metabolism > Lipid metabolism

Reactions
  Sphingosine 1-phosphate => Ethanolamine phosphate. Sphingosine 1-phosphate <=> Ethanolamine phosphate + Hexadecenal (R06516, EC 4.1.2.27). Catalysed by sphinganine-1-phosphate aldolase: STH1274.
  Sphinganine 1-phosphate => Ethanolamine phosphate. Sphinganine 1-phosphate <=> Ethanolamine phosphate + Hexadecanal (R02464, EC 4.1.2.27). Catalysed by sphinganine-1-phosphate aldolase: STH1274.
  Gangliotriaosylceramide-II3 sulfate => Lactosylceramide sulfate. Gangliotriaosylceramide-II3 sulfate + H2O <=> Lactosylceramide sulfate + N-Acetyl-D-galactosamine (R12963, EC 3.2.1.52). Catalysed by hexosaminidase: STH304.
  Globoside => alpha-D-Galactosyl-(1->4)-beta-D-galactosyl-(1->4)-beta-D-glucosyl-(1<->1)-ceramide. alpha-D-Galactosyl-(1->4)-beta-D-galactosyl-(1->4)-beta-D-glucosyl-(1<->1)-ceramide + N-Acetyl-D-galactosamine <=> Globoside + H2O (R04184, EC 3.2.1.52). Catalysed by hexosaminidase: STH304.
  N-Acetyl-D-galactosaminyl-(N-acetylneuraminyl)-D-galactosyl-D-glucosylceramide => GM3. N-Acetyl-D-galactosaminyl-(N-acetylneuraminyl)-D-galactosyl-D-glucosylceramide + H2O <=> GM3 + N-Acetyl-D-galactosamine (R04586, EC 3.2.1.52). Catalysed by hexosaminidase: STH304.
  GA2 => Lactosylceramide. GA2 + H2O <=> Lactosylceramide + N-Acetyl-D-galactosamine (R03492, EC 3.2.1.52). Catalysed by hexosaminidase: STH304.
